A KEGG organism pathway
Organism: Pan paniscus (bonobo) (Eukaryotes > Animals > Mammals > Primates)
Derived from the reference map by orthology, which does not show that the pathway is active here.

## Interactions and regulation (reference wiring, genes placed by orthology)
Key: -> activation, -| inhibition, => induced expression, =| repressed expression, --- binding, -+- dissociation, ..> indirect effect, -/- lost interaction, ... state change.
CUBN --- AMN
Cyanocobalamin/Methylcobalamin/Cobamide coenzyme --- the complex of CBLIF + CUBN
CBLIF --- Cyanocobalamin/Methylcobalamin/Cobamide coenzyme
CBLIF -+- Cyanocobalamin/Methylcobalamin/Cobamide coenzyme
Cyanocobalamin/Methylcobalamin/Cobamide coenzyme --- MMACHC
TCN2 --- Cyanocobalamin/Methylcobalamin/Cobamide coenzyme
Retinol --- RBP2

## Genes
LRAT (100990532): phosphatidylcholine-retinol O-acyltransferase [K00678; EC 2.3.1.135]
BTD (100983934): biotinidase [K01435; EC 3.5.1.12]
ABCC1 (100969990): multidrug resistance-associated protein 1 isoform X1 [K05665; EC 7.6.2.3]
ABCD4 (100978957): lysosomal cobalamin transporter ABCD4 isoform X1 [K05678; EC 7.6.2.8]
APOA1 (100990511): apolipoprotein A-I isoform X1 [K08757]
APOA4 (100991854): apolipoprotein A-IV [K08760]
AWAT2 (100969745): diacylglycerol O-acyltransferase 2-like protein 4 [K11156; EC 2.3.1.75, 2.3.1.76]
SCARB1 (100985228): scavenger receptor class B member 1 isoform X3 [K13885]
PNLIP (100993298): pancreatic triacylglycerol lipase [K14073; EC 3.1.1.3]
SLC5A6 (100988652): sodium-dependent multivitamin transporter [K14386]
APOB (100988651): apolipoprotein B-100 [K14462]
100980316: LOW QUALITY PROTEIN: glutamate carboxypeptidase 2 [K14592; EC 3.4.17.21]
100994186: glutamate carboxypeptidase II (folate hydrolase 1) [K14592; EC 3.4.17.21]
SLC19A1 (100980570): reduced folate transporter isoform X1 [K14609]
SLC19A3 (100974683): thiamine transporter 2 isoform X1 [K14610]
SLC19A2 (100982252): thiamine transporter 1 isoform X1 [K14610]
SLC23A1 (100984526): solute carrier family 23 member 1 [K14611]
SLC46A1 (100974524): proton-coupled folate transporter isoform X1 [K14613]
CBLIF (100969239): gastric intrinsic factor [K14615]
CUBN (100994361): cubilin [K14616]
LMBRD1 (100988082): lysosomal cobalamin transport escort protein LMBD1 isoform X1 [K14617]
MMACHC (100968335): cyanocobalamin reductase (cyanide-eliminating) / alkylcobalamin dealkylase [K14618; EC 1.16.1.6, 2.5.1.151]
TCN2 (100980015): transcobalamin-2 [K14619]
SLC52A3 (100983996): solute carrier family 52, riboflavin transporter, member 3 [K14620]
PLB1 (100977414): phospholipase B1, membrane-associated [K14621; EC 3.1.1.4, 3.1.1.5]
RBP2 (100985956): retinol binding protein 2 [K14622]
AMN (100968743): protein amnionless isoform X2 [K18259]

Name of this pathway: Vitamin digestion and absorption - Pan paniscus (bonobo)
KEGG pathway pps04977
Class: Organismal Systems > Digestive system
